One subsystem of Gut microbiome atlas model msp_0874, a genome-scale metabolic model of unclassified Oscillibacter (metagenomic species pangenome msp_0874): 4 reactions.
The model file names no subsystems; reactions are grouped by the subsystem or pathway that their identifiers have in BiGG, VMH, KEGG or MetaCyc, so a group may be only a fragment of its pathway.

reaction | equation | compartment | EC | gene rule | PMID
glutathione:NADP+ oxidoreductase | NADPH + H+ + Oxidized glutathione → NADP + 2 GSH | cytosol | 1.6.4.2, 1.8.1.7 | - | -
glutathione hydralase (periplasmic) | H2O + GSH ⇌ L-Glutamate + Cys-Gly | cytosol | 2.3.2.2, 3.4.11.4 | - | -
membrane alanyl aminopeptidase | H2O + Cys-Gly ⇌ Glycine + L-Cysteine | cytosol | 3.4.11.2, 3.4.11.1, 3.4.11.23, 3.4.13.3 | - | -
Isocitrate:NADP+ oxidoreductase (decarboxylating) | NADP + Isocitrate → NADPH + CO2 + 2-Oxoglutarate | cytosol | 1.1.1.42 | - | -

Subsystem: Glutathione metabolism